AGORA2 Veillonella sp 3 1 44: CoA synthesis
Organism: Veillonella sp 3 1 44
10 reactions and 8 genes.

- apoprotein + Coenzyme A → acyl carrier protein + proton + adenosine 3,5-bismonophosphate(4-) in the cytosol. acyl-carrier protein synthase (EC 2.7.8.7), encoded by 457416.3.peg.432.
- 2-Dehydropantoate + proton + Nicotinamide adenine dinucleotide phosphate - reduced ⇌ Nicotinamide adenine dinucleotide phosphate + (R)-Pantoate in the cytosol. 2 dehydropantoate 2 reductase (EC 1.1.1.169), encoded by 457416.3.peg.1211.
- beta-alanine + ATP + (R)-Pantoate → AMP + proton + (R)-Pantothenate + Diphosphate in the cytosol. pantothenate synthase (EC 6.3.2.1), encoded by 457416.3.322.peg.
- ATP + (R)-Pantothenate → D-4-Phosphopantothenate + ADP + proton in the cytosol. Pantothenate Kinase (EC 2.7.1.33), encoded by 457416.3.1833_9.peg.
- D-4-Phosphopantothenate + ATP + L-cysteine → N-((R)-4-Phosphopantothenoyl)-L-cysteine + AMP + proton + Diphosphate in the cytosol. Phosphopantothenate-Cysteine Ligase (EC 6.3.2.-, 6.3.2.5), encoded by 457416.3.peg.234.
- N-((R)-4-Phosphopantothenoyl)-L-cysteine + proton → Carbon dioxide + Pantetheine 4-phosphate in the cytosol. Phosphopantothenoylcysteine Decarboxylase (EC 4.1.1.36), encoded by 457416.3.234.peg.
- ATP + proton + Pantetheine 4-phosphate → Dephospho-CoA + Diphosphate in the cytosol. Phosphopantetheine Adenylyltransferase (Ec 2.7.7.3), encoded by 457416.3.227_15.peg.
- ATP + Dephospho-CoA → ADP + Coenzyme A + proton in the cytosol. Dephospho Coenzyme A Kinase (EC 2.7.1.24), encoded by 457416.3.170_12.peg.
- ATP + pantetheine ⇌ ADP + proton + Pantetheine 4-phosphate in the cytosol. ATP:Pantothenate 4-Phosphotransferase (EC 2.7.1.33), encoded by 457416.3.1833_9.peg.
- D-4-Phosphopantothenate + CTP + L-cysteine → N-((R)-4-Phosphopantothenoyl)-L-cysteine + CMP + proton + Diphosphate in the cytosol. (R)-4-Phosphopantothenate:L-Cysteine Ligase Ec:6.3.2.5, encoded by 457416.3.234.peg.

Genes: 457416.3.peg.432, 457416.3.170_12.peg, 457416.3.peg.1211, 457416.3.322.peg, 457416.3.1833_9.peg, 457416.3.234.peg, 457416.3.peg.234, 457416.3.227_15.peg